Organism: Spirodela polyrhiza
Source: MapMan bin assignment (MapMan store resource 545)

Genes assigned to this bin (1):
- spipo14g0017700

MapMan bin: Coenzyme metabolism > iron-sulfur cluster assembly machinery > mitochondrial ISC system > assembly phase > adrenodoxin oxidoreductase (FDXR)
Identifier: 7.11.2.1.6
Parent bin: Coenzyme metabolism > iron-sulfur cluster assembly machinery > mitochondrial ISC system > assembly phase
